Path2Models BMID000000141080: Propanoate metabolism
Organism: Picrophilus torridus (strain ATCC 700027 / DSM 9790 / JCM 10055 / NBRC 100828)
11 reactions and 17 genes.
The model assigns no subsystems; reactions are grouped by the KEGG pathway of their KEGG reaction, so a group may be only a fragment of its pathway. Arrows are two-way because the pipeline did not curate directions.

reaction | equation | compartment | EC | gene rule | PMID
Acetyl-CoA:acetyl-CoA C-acetyltransferase | CoA + acetoacetyl-CoA(4-) ⇌ 2 acetyl-CoA(4-) | intracellular | 2.3.1.16, 2.3.1.9 | PTO0383 or PTO1023 or PTO1188 or PTO1505 | -
beta-alanine:2-oxoglutarate aminotransferase | 3-oxopropanoate + L-glutamate ⇌ beta-alanine zwitterion + 2-oxoglutarate | intracellular | 2.6.1.19, 2.6.1.55 | PTO0791 | -
L-Alanine:3-oxopropanoate aminotransferase | 3-oxopropanoate + L-alanine zwitterion ⇌ beta-alanine zwitterion + pyruvate | intracellular | 2.6.1.18 | PTO0791 | -
Propionyladenylate:CoA propionyltransferase | H(+) + AMP + propionyl-CoA(4-) ⇌ CoA + propanoyl-AMP(1-) | intracellular | 6.2.1.1, 6.2.1.17 | PTO0283 or PTO0501 or PTO0502 or PTO0631 | -
ATP:propanoate adenylyltransferase | H(+) + ATP + propionate ⇌ diphosphate(3-) + propanoyl-AMP(1-) | intracellular | 2.8.3.1, 6.2.1.1, 6.2.1.17 | PTO0283 or PTO0501 or PTO0502 or PTO0631 | -
propanoyl-CoA:oxaloacetate C-propanoyltransferase (thioester-hydrolysing, 1-carboxyethyl-forming) | H2O + oxaloacetate + propionyl-CoA(4-) ⇌ H(+) + (2R,3S)-2-methylcitrate + CoA | intracellular | 2.3.3.5, 4.1.3.31 | PTO0169 | -
2-Hydroxybutane-1,2,3-tricarboxylate hydro-lyase | (2R,3S)-2-methylcitrate ⇌ (Z)-but-2-ene-1,2,3-tricarboxylate + H2O | intracellular | 4.2.1.79 | PTO0171 | -
Propanoyl-CoA:(acceptor) 2,3-oxidoreductase | Electron-transferring flavoprotein + propionyl-CoA(4-) ⇌ a reduced electron-transfer flavoprotein + acryloyl-CoA(4-) | intracellular | 1.3.8.7, 1.3.99.3 | PTO0830 or PTO1024 | -
Succinate:CoA ligase (ADP-forming) | ADP + phosphate + succinyl-CoA(5-) ⇌ CoA + succinate(2-) + ATP | intracellular | 6.2.1.4, 6.2.1.5 | PTO1002 or PTO1003 | -
Succinate:CoA ligase (GDP-forming) | H(+) + CoA + succinate(2-) + GTP ⇌ GDP(2-) + phosphate + succinyl-CoA(5-) | intracellular | 6.2.1.4 | PTO1002 or PTO1003 | -
(R)-Methylmalonyl-CoA CoA-carbonylmutase | succinyl-CoA(5-) ⇌ (R)-methylmalonyl-CoA(5-) | intracellular | 5.4.99.2 | PTO0269 or PTO0270 | -

Genes: PTO1002, PTO1003, PTO0383, PTO1023, PTO1188, PTO1505, PTO0269, PTO0270, PTO0791, PTO0171, PTO0283, PTO0501, PTO0502, PTO0631, PTO0169, PTO0830, PTO1024